Organism: Pisum sativum
Source: MapMan bin assignment (PLAZA 5.0)

O-acetyltransferase (1):
Psat2g042880

O-acetyltransferase (8):
Psat2g107680, Psat7g164560, Psat2g107720, Psat0s560g0040, Psat2g109200, Psat2g109400, Psat2g107600, Psat2g109360

1,2-alpha-fucosidase (1):
Psat6g217200

1,2-beta-galactosidase (1):
Psat5g058720

1,6-alpha-xylosidase (3):
Psat0s3342g0120 Psat2g106040 Psat0s3342g0160

Endotransglucosylase/hydrolase (2):
Psat3g041760 Psat6g074760

Alpha-L-fucosidase (3):
Psat3g085160, Psat6g041080, Psat7g059400

MapMan bin: Cell wall organisation > hemicellulose > xyloglucan > modification and degradation
Identifier: 21.2.1.2
Parent bin: Cell wall organisation > hemicellulose > xyloglucan
Child terms with annotated genes: Cell wall organisation > hemicellulose > xyloglucan > modification and degradation > xyloglucan O-acetyltransferase (AXY9) (1); Cell wall organisation > hemicellulose > xyloglucan > modification and degradation > xyloglucan O-acetyltransferase (AXY4) (8); Cell wall organisation > hemicellulose > xyloglucan > modification and degradation > 1,2-alpha-fucosidase (1); Cell wall organisation > hemicellulose > xyloglucan > modification and degradation > 1,2-beta-galactosidase (1); Cell wall organisation > hemicellulose > xyloglucan > modification and degradation > 1,6-alpha-xylosidase (3); Cell wall organisation > hemicellulose > xyloglucan > modification and degradation > xyloglucan endotransglucosylase/hydrolase (2); Cell wall organisation > hemicellulose > xyloglucan > modification and degradation > alpha-L-fucosidase (FXG) (3)
